Cell Envelope Biosynthesis in Lactobacillus cacaonum DSM 21116
Subsystem of EMBL GEMs Lactobacillus cacaonum DSM 21116, a genome-scale metabolic model of Lactobacillus cacaonum DSM 21116. It holds 113 reactions and 34 genes.
The model file names no subsystems; reactions are grouped by the subsystem or pathway that their identifiers have in BiGG, VMH, KEGG or MetaCyc, so a group may be only a fragment of its pathway.

1. 3-oxoacyl-[acyl-carrier-protein] reductase (n-C4:0), EC 1.1.1.100
   Acetoacetyl-ACP + H+ + NADPH ⇌ (3R)-3-Hydroxyacyl-[acyl-carrier protein] + NADP+  (cytosol)
   Genes: WP_057828889.1 or WP_057829426.1 or WP_057829479.1

2. 3-hydroxyacyl-[acyl-carrier-protein] dehydratase (n-C4:0), EC 4.2.1.58
   (3R)-3-Hydroxyacyl-[acyl-carrier protein] → But-2-enoyl-[acyl-carrier protein] + H2O  (cytosol)
   Genes: WP_057829423.1

3. Enoyl-[acyl-carrier-protein] reductase (NADH) (n-C4:0), EC 2.3.1.-
   But-2-enoyl-[acyl-carrier protein] + H+ + NADH → Butyryl-ACP (n-C4:0ACP) + NAD+  (cytosol)
   Genes: WP_083486948.1

4. 3-oxoacyl-[acyl-carrier-protein] synthase (n-C6:0), EC 2.3.1.86
   Butyryl-ACP (n-C4:0ACP) + H+ + Malonyl-[acyl-carrier protein] → 3-Oxohexanoyl-[acyl-carrier protein] + Acyl carrier protein + CO2  (cytosol)
   Genes: WP_057829425.1 or WP_057829429.1

5. 3-oxoacyl-[acyl-carrier-protein] reductase (n-C6:0), EC 2.3.1.86
   3-Oxohexanoyl-[acyl-carrier protein] + H+ + NADPH ⇌ (R)-3-Hydroxyhexanoyl-[acyl-carrier protein] + NADP+  (cytosol)
   Genes: WP_057828889.1 or WP_057829426.1 or WP_057829479.1

6. 3-hydroxyacyl-[acyl-carrier-protein] dehydratase (n-C6:0), EC 4.2.1.59
   (R)-3-Hydroxyhexanoyl-[acyl-carrier protein] → H2O + Trans-Hex-2-enoyl-[acyl-carrier protein]  (cytosol)
   Genes: WP_057829423.1

7. Enoyl-[acyl-carrier-protein] reductase (NADH) (n-C6:0), EC 2.3.1.-
   H+ + NADH + Trans-Hex-2-enoyl-[acyl-carrier protein] → Hexanoyl-ACP (n-C6:0ACP) + NAD+  (cytosol)
   Genes: WP_083486948.1

8. 3-oxoacyl-[acyl-carrier-protein] synthase (n-C8:0), EC 2.3.1.86
   H+ + Hexanoyl-ACP (n-C6:0ACP) + Malonyl-[acyl-carrier protein] → 3-Oxooctanoyl-[acyl-carrier protein] + Acyl carrier protein + CO2  (cytosol)
   Genes: WP_057829425.1 or WP_057829429.1

9. 3-oxoacyl-[acyl-carrier-protein] reductase (n-C8:0), EC 2.3.1.86
   3-Oxooctanoyl-[acyl-carrier protein] + H+ + NADPH ⇌ (R)-3-Hydroxyoctanoyl-[acyl-carrier protein] + NADP+  (cytosol)
   Genes: WP_057828889.1 or WP_057829426.1 or WP_057829479.1

10. 3-hydroxyacyl-[acyl-carrier-protein] dehydratase (n-C8:0), EC 4.2.1.59
   (R)-3-Hydroxyoctanoyl-[acyl-carrier protein] → H2O + Trans-Oct-2-enoyl-[acyl-carrier protein]  (cytosol)
   Genes: WP_057829423.1

11. Enoyl-[acyl-carrier-protein] reductase (NADH) (n-C8:0), EC 2.3.1.-
   H+ + NADH + Trans-Oct-2-enoyl-[acyl-carrier protein] → NAD+ + Octanoyl-ACP (n-C8:0ACP)  (cytosol)
   Genes: WP_083486948.1

12. 3-oxoacyl-[acyl-carrier-protein] synthase (n-C10:0), EC 2.3.1.86
   H+ + Malonyl-[acyl-carrier protein] + Octanoyl-ACP (n-C8:0ACP) → 3-Oxodecanoyl-[acyl-carrier protein] + Acyl carrier protein + CO2  (cytosol)
   Genes: WP_057829425.1 or WP_057829429.1

13. 3-oxoacyl-[acyl-carrier-protein] reductase (n-C10:0), EC 2.3.1.86
   3-Oxodecanoyl-[acyl-carrier protein] + H+ + NADPH ⇌ (R)-3-Hydroxydecanoyl-[acyl-carrier protein] + NADP+  (cytosol)
   Genes: WP_057828889.1 or WP_057829426.1 or WP_057829479.1

14. 3-hydroxyacyl-[acyl-carrier-protein] dehydratase (n-C10:0), EC 4.2.1.59
   (R)-3-Hydroxydecanoyl-[acyl-carrier protein] → H2O + Trans-Dec-2-enoyl-[acyl-carrier protein]  (cytosol)
   Genes: WP_057829423.1

15. Enoyl-[acyl-carrier-protein] reductase (NADH) (n-C10:0), EC 2.3.1.-
   H+ + NADH + Trans-Dec-2-enoyl-[acyl-carrier protein] → Decanoyl-ACP (n-C10:0ACP) + NAD+  (cytosol)
   Genes: WP_083486948.1

16. 3-oxoacyl-[acyl-carrier-protein] synthase (n-C12:0), EC 2.3.1.86
   Decanoyl-ACP (n-C10:0ACP) + H+ + Malonyl-[acyl-carrier protein] → 3-Oxododecanoyl-[acyl-carrier protein] + Acyl carrier protein + CO2  (cytosol)
   Genes: WP_057829425.1 or WP_057829429.1

17. 3-oxoacyl-[acyl-carrier-protein] reductase (n-C12:0), EC 2.3.1.86
   3-Oxododecanoyl-[acyl-carrier protein] + H+ + NADPH ⇌ (R)-3-Hydroxydodecanoyl-[acyl-carrier protein] + NADP+  (cytosol)
   Genes: WP_057828889.1 or WP_057829426.1 or WP_057829479.1

18. 3-hydroxyacyl-[acyl-carrier-protein] dehydratase (n-C12:0), EC 4.2.1.59
   (R)-3-Hydroxydodecanoyl-[acyl-carrier protein] → H2O + Trans-Dodec-2-enoyl-[acyl-carrier protein]  (cytosol)
   Genes: WP_057829423.1

19. Enoyl-[acyl-carrier-protein] reductase (NADH) (n-C12:0), EC 2.3.1.-
   H+ + NADH + Trans-Dodec-2-enoyl-[acyl-carrier protein] → Dodecanoyl-ACP (n-C12:0ACP) + NAD+  (cytosol)
   Genes: WP_083486948.1

20. 3-oxoacyl-[acyl-carrier-protein] synthase (n-C14:0), EC 2.3.1.86
   Dodecanoyl-ACP (n-C12:0ACP) + H+ + Malonyl-[acyl-carrier protein] → 3-Oxotetradecanoyl-[acyl-carrier protein] + Acyl carrier protein + CO2  (cytosol)
   Genes: WP_057829425.1 or WP_057829429.1

21. 3-oxoacyl-[acyl-carrier-protein] reductase (n-C14:0), EC 2.3.1.86
   3-Oxotetradecanoyl-[acyl-carrier protein] + H+ + NADPH ⇌ (R)-3-Hydroxytetradecanoyl-[acyl-carrier protein] + NADP+  (cytosol)
   Genes: WP_057828889.1 or WP_057829426.1 or WP_057829479.1

22. 3-hydroxyacyl-[acyl-carrier-protein] dehydratase (n-C14:0), EC 4.2.1.59
   (R)-3-Hydroxytetradecanoyl-[acyl-carrier protein] → H2O + Trans-Tetradec-2-enoyl-[acyl-carrier protein]  (cytosol)
   Genes: WP_057829423.1

23. Enoyl-[acyl-carrier-protein] reductase (NADH) (n-C14:0), EC 2.3.1.-
   H+ + NADH + Trans-Tetradec-2-enoyl-[acyl-carrier protein] → Myristoyl-ACP (n-C14:0ACP) + NAD+  (cytosol)
   Genes: WP_083486948.1

24. 3-oxoacyl-[acyl-carrier-protein] synthase (n-C16:0), EC 2.3.1.86
   H+ + Malonyl-[acyl-carrier protein] + Myristoyl-ACP (n-C14:0ACP) → 3-Oxohexadecanoyl-[acyl-carrier protein] + Acyl carrier protein + CO2  (cytosol)
   Genes: WP_057829425.1 or WP_057829429.1

25. 3-oxoacyl-[acyl-carrier-protein] reductase (n-C16:0), EC 2.3.1.86
   3-Oxohexadecanoyl-[acyl-carrier protein] + H+ + NADPH ⇌ R-3-hydroxypalmitoyl-[acyl-carrier protein] + NADP+  (cytosol)
   Genes: WP_057828889.1 or WP_057829426.1 or WP_057829479.1

26. 3-hydroxyacyl-[acyl-carrier-protein] dehydratase (n-C16:0), EC 4.2.1.59
   R-3-hydroxypalmitoyl-[acyl-carrier protein] → H2O + Trans-Hexadec-2-enoyl-[acyl-carrier protein]  (cytosol)
   Genes: WP_057829423.1

27. Enoyl-[acyl-carrier-protein] reductase (NADH) (n-C16:0), EC 1.3.1.9
   H+ + NADH + Trans-Hexadec-2-enoyl-[acyl-carrier protein] → NAD+ + Palmitoyl-ACP (n-C16:0ACP)  (cytosol)
   Genes: WP_083486948.1

28. 3-oxoacyl-[acyl-carrier-protein] synthase (n-C18:0), EC 2.3.1.41
   H+ + Malonyl-[acyl-carrier protein] + Palmitoyl-ACP (n-C16:0ACP) → 3-Oxooctadecanoyl-[acyl-carrier protein] + Acyl carrier protein + CO2  (cytosol)
   Genes: WP_057829425.1 or WP_057829429.1

29. 3-oxoacyl-[acyl-carrier-protein] reductase (n-C18:0), EC 1.1.1.100
   3-Oxooctadecanoyl-[acyl-carrier protein] + H+ + NADPH ⇌ (R)-3-Hydroxyoctadecanoyl-[acyl-carrier protein] + NADP+  (cytosol)
   Genes: WP_057828889.1 or WP_057829426.1 or WP_057829479.1

30. 3-hydroxyacyl-[acyl-carrier-protein] dehydratase (n-C18:0), EC 4.2.1.61
   (R)-3-Hydroxyoctadecanoyl-[acyl-carrier protein] → H2O + Trans-octadec-2-enoyl-[acyl-carrier protein]  (cytosol)
   Genes: WP_057829423.1

31. Enoyl-[acyl-carrier-protein] reductase (NADH) (n-C18:0), EC 1.3.1.9
   H+ + NADH + Trans-octadec-2-enoyl-[acyl-carrier protein] → NAD+ + Octadecanoyl-ACP (n-C18:0ACP)  (cytosol)
   Genes: WP_083486948.1

32. Enoyl-[acyl-carrier-protein] reductase (NADPH) (n-C18:0), EC 1.3.1.10
   H+ + NADPH + Trans-octadec-2-enoyl-[acyl-carrier protein] → NADP+ + Octadecanoyl-ACP (n-C18:0ACP)  (cytosol)
   Genes: WP_083486948.1

33. Acyl-[acyl-carrier-protein] synthetase (n-C14:0), EC 6.2.1.20
   Acyl carrier protein + ATP + Tetradecanoate (n-C14:0) → AMP + Myristoyl-ACP (n-C14:0ACP) + Diphosphate  (cytosol)

34. Acyl-[acyl-carrier-protein] synthetase  (n-C14:1), EC 6.2.1.20
   Acyl carrier protein + ATP + Tetradecenoate (n-C14:1) → AMP + Diphosphate + Cis-tetradec-7-enoyl-[acyl-carrier protein] (n-C14:1)  (cytosol)

35. 3-oxoacyl-[acyl-carrier-protein] synthase (n-C16:1), EC 2.3.1.41
   H+ + Malonyl-[acyl-carrier protein] + Cis-tetradec-7-enoyl-[acyl-carrier protein] (n-C14:1) → 3-oxo-cis-palm-9-eoyl-[acyl-carrier protein] + Acyl carrier protein + CO2  (cytosol)
   Genes: WP_057829425.1 or WP_057829429.1

36. 3-oxoacyl-[acyl-carrier-protein] reductase (n-C16:1), EC 1.1.1.100
   3-oxo-cis-palm-9-eoyl-[acyl-carrier protein] + H+ + NADPH → (R)-3-hydroxy-cis-palm-9-eoyl-[acyl-carrier protein] + NADP+  (cytosol)
   Genes: WP_057828889.1 or WP_057829426.1 or WP_057829479.1

37. 3-hydroxyacyl-[acyl-carrier-protein] dehydratase (n-C16:1), EC 4.2.1.61
   (R)-3-hydroxy-cis-palm-9-eoyl-[acyl-carrier protein] → H2O + Trans-3-cis-9-palmitoleoyl-[acyl-carrier protein]  (cytosol)
   Genes: WP_057829423.1

38. Enoyl-[acyl-carrier-protein] reductase (NADH) (n-C16:1), EC 1.3.1.9
   H+ + NADH + Trans-3-cis-9-palmitoleoyl-[acyl-carrier protein] → Cis-hexadec-9-enoyl-[acyl-carrier protein] (n-C16:1) + NAD+  (cytosol)
   Genes: WP_083486948.1

39. 3-oxoacyl-[acyl-carrier-protein] synthase (n-C18:1), EC 2.3.1.179
   H+ + Cis-hexadec-9-enoyl-[acyl-carrier protein] (n-C16:1) + Malonyl-[acyl-carrier protein] → 3-oxo-cis-vacc-11-enoyl-[acyl-carrier protein] + Acyl carrier protein + CO2  (cytosol)
   Genes: WP_057829425.1 or WP_057829429.1

40. 3-oxoacyl-[acyl-carrier-protein] reductase (n-C18:1), EC 1.1.1.100
   3-oxo-cis-vacc-11-enoyl-[acyl-carrier protein] + H+ + NADPH → (R)-3-hydroxy-cis-vacc-11-enoyl-[acyl-carrier protein] + NADP+  (cytosol)
   Genes: WP_057828889.1 or WP_057829426.1 or WP_057829479.1

41. 3-hydroxyacyl-[acyl-carrier-protein] dehydratase (n-C18:1), EC 4.2.1.61
   (R)-3-hydroxy-cis-vacc-11-enoyl-[acyl-carrier protein] → H2O + Trans-3-cis-11-vacceoyl-[acyl-carrier protein]  (cytosol)
   Genes: WP_057829423.1

42. Enoyl-[acyl-carrier-protein] reductase (NADH) (n-C18:1), EC 1.3.1.9
   H+ + NADH + Trans-3-cis-11-vacceoyl-[acyl-carrier protein] → NAD+ + Cis-octadec-11-enoyl-[acyl-carrier protein] (n-C18:1)  (cytosol)
   Genes: WP_083486948.1

43. Enoyl-[acyl-carrier-protein] reductase (NADPH) (n-C18:1), EC 1.3.1.10
   H+ + NADPH + Trans-3-cis-11-vacceoyl-[acyl-carrier protein] → NADP+ + Cis-octadec-11-enoyl-[acyl-carrier protein] (n-C18:1)  (cytosol)
   Genes: WP_083486948.1

44. Acyl-[acyl-carrier-protein] synthetase  (n-C16:0), EC 6.2.1.20
   Acyl carrier protein + ATP + Hexadecanoate (n-C16:0) → AMP + Palmitoyl-ACP (n-C16:0ACP) + Diphosphate  (cytosol)

45. Acyl-[acyl-carrier-protein] synthetase  (n-C16:1)
   Acyl carrier protein + ATP + Hexadecenoate (n-C16:1) → AMP + Cis-hexadec-9-enoyl-[acyl-carrier protein] (n-C16:1) + Diphosphate  (cytosol)

46. Acyl-[acyl-carrier-protein] synthetase  (n-C18:1)
   Acyl carrier protein + ATP + Octadecenoate (n-C18:1) → AMP + Cis-octadec-11-enoyl-[acyl-carrier protein] (n-C18:1) + Diphosphate  (cytosol)

47. Acyl-[acyl-carrier-protein] synthetase  (n-C18:0), EC 6.2.1.20
   Acyl carrier protein + ATP + Octadecanoate (n-C18:0) → AMP + Octadecanoyl-ACP (n-C18:0ACP) + Diphosphate  (cytosol)

48. Acyl-[acyl-carrier-protein] synthetase  (n-C12:0), EC 6.2.1.
   Acyl carrier protein + ATP + Dodecanoate (n-C12:0) → AMP + Dodecanoyl-ACP (n-C12:0ACP) + Diphosphate  (cytosol)

49. Enoyl-[acyl-carrier-protein] reductase (NADPH) (n-C16:1), EC 1.3.1.10
   H+ + NADPH + Trans-3-cis-9-palmitoleoyl-[acyl-carrier protein] → Cis-hexadec-9-enoyl-[acyl-carrier protein] (n-C16:1) + NADP+  (cytosol)
   Genes: WP_083486948.1

50. Enoyl-[acyl-carrier-protein] reductase (NADPH) (n-C16:0), EC 1.3.1.10
   H+ + NADPH + Trans-Hexadec-2-enoyl-[acyl-carrier protein] → NADP+ + Palmitoyl-ACP (n-C16:0ACP)  (cytosol)
   Genes: WP_083486948.1

51. Enoyl-[acyl-carrier-protein] reductase (NADPH) (n-C14:0), EC 2.3.1.86
   H+ + NADPH + Trans-Tetradec-2-enoyl-[acyl-carrier protein] → Myristoyl-ACP (n-C14:0ACP) + NADP+  (cytosol)
   Genes: WP_083486948.1

52. Enoyl-[acyl-carrier-protein] reductase (NADPH) (n-C12:0), EC 2.3.1.86
   H+ + NADPH + Trans-Dodec-2-enoyl-[acyl-carrier protein] → Dodecanoyl-ACP (n-C12:0ACP) + NADP+  (cytosol)
   Genes: WP_083486948.1

53. Enoyl-[acyl-carrier-protein] reductase (NADPH) (n-C10:0), EC 2.3.1.86
   H+ + NADPH + Trans-Dec-2-enoyl-[acyl-carrier protein] → Decanoyl-ACP (n-C10:0ACP) + NADP+  (cytosol)
   Genes: WP_083486948.1

54. Trans-2-decenoyl-ACP isomerase
   Trans-Dec-2-enoyl-[acyl-carrier protein] ⇌ Cis-dec-3-enoyl-[acyl-carrier protein] (n-C10:1)  (cytosol)

55. 3-oxoacyl-[acyl-carrier-protein] synthase (n-C12:1), EC 2.3.1.41
   Cis-dec-3-enoyl-[acyl-carrier protein] (n-C10:1) + H+ + Malonyl-[acyl-carrier protein] → 3-oxo-cis-dodec-5-enoyl-[acyl-carrier protein] + Acyl carrier protein + CO2  (cytosol)
   Genes: WP_057829425.1 or WP_057829429.1

56. 3-oxoacyl-[acyl-carrier-protein] reductase (n-C12:1), EC 1.1.1.100
   3-oxo-cis-dodec-5-enoyl-[acyl-carrier protein] + H+ + NADPH → (R)-3-hydroxy-cis-dodec-5-enoyl-[acyl-carrier protein] + NADP+  (cytosol)
   Genes: WP_057828889.1 or WP_057829426.1 or WP_057829479.1

57. 3-hydroxyacyl-[acyl-carrier-protein] dehydratase (n-C12:1), EC 4.2.1.61
   (R)-3-hydroxy-cis-dodec-5-enoyl-[acyl-carrier protein] → H2O + Trans-3-cis-5-dodecenoyl-[acyl-carrier protein]  (cytosol)
   Genes: WP_057829423.1

58. Enoyl-[acyl-carrier-protein] reductase (NADH) (n-C12:1), EC 1.3.1.9
   H+ + NADH + Trans-3-cis-5-dodecenoyl-[acyl-carrier protein] → Cis-dodec-5-enoyl-[acyl-carrier protein] (n-C12:1) + NAD+  (cytosol)
   Genes: WP_083486948.1

59. 3-oxoacyl-[acyl-carrier-protein] synthase (n-C14:1), EC 2.3.1.41
   Cis-dodec-5-enoyl-[acyl-carrier protein] (n-C12:1) + H+ + Malonyl-[acyl-carrier protein] → 3-oxo-cis-myristol-7-eoyl-[acyl-carrier protein] + Acyl carrier protein + CO2  (cytosol)
   Genes: WP_057829425.1 or WP_057829429.1

60. 3-oxoacyl-[acyl-carrier-protein] reductase (n-C14:1), EC 1.1.1.100
   3-oxo-cis-myristol-7-eoyl-[acyl-carrier protein] + H+ + NADPH → (R)-3-hydroxy-cis-myristol-7-eoyl-[acyl-carrier protein] + NADP+  (cytosol)
   Genes: WP_057828889.1 or WP_057829426.1 or WP_057829479.1

61. 3-hydroxyacyl-[acyl-carrier-protein] dehydratase (n-C14:1), EC 4.2.1.61
   (R)-3-hydroxy-cis-myristol-7-eoyl-[acyl-carrier protein] → H2O + Trans-3-cis-7-myristoleoyl-[acyl-carrier protein]  (cytosol)
   Genes: WP_057829423.1

62. Enoyl-[acyl-carrier-protein] reductase (NADH) (n-C14:1), EC 1.3.1.9
   H+ + NADH + Trans-3-cis-7-myristoleoyl-[acyl-carrier protein] → NAD+ + Cis-tetradec-7-enoyl-[acyl-carrier protein] (n-C14:1)  (cytosol)
   Genes: WP_083486948.1

63. Enoyl-[acyl-carrier-protein] reductase (NADPH) (n-C14:1), EC 1.3.1.10
   H+ + NADPH + Trans-3-cis-7-myristoleoyl-[acyl-carrier protein] → NADP+ + Cis-tetradec-7-enoyl-[acyl-carrier protein] (n-C14:1)  (cytosol)
   Genes: WP_083486948.1

64. Enoyl-[acyl-carrier-protein] reductase (NADPH) (n-C12:1), EC 1.3.1.10
   H+ + NADPH + Trans-3-cis-5-dodecenoyl-[acyl-carrier protein] → Cis-dodec-5-enoyl-[acyl-carrier protein] (n-C12:1) + NADP+  (cytosol)
   Genes: WP_083486948.1

65. Enoyl-[acyl-carrier-protein] reductase (NADPH) (n-C8:0), EC 2.3.1.86
   H+ + NADPH + Trans-Oct-2-enoyl-[acyl-carrier protein] → NADP+ + Octanoyl-ACP (n-C8:0ACP)  (cytosol)
   Genes: WP_083486948.1

66. Enoyl-[acyl-carrier-protein] reductase (NADPH) (n-C6:0), EC 2.3.1.86
   H+ + NADPH + Trans-Hex-2-enoyl-[acyl-carrier protein] → Hexanoyl-ACP (n-C6:0ACP) + NADP+  (cytosol)
   Genes: WP_083486948.1

67. Enoyl-[acyl-carrier-protein] reductase (NADPH) (n-C4:0), EC 2.3.1.86
   But-2-enoyl-[acyl-carrier protein] + H+ + NADPH → Butyryl-ACP (n-C4:0ACP) + NADP+  (cytosol)
   Genes: WP_083486948.1

68. D-alanine-D-alanine ligase (reversible), EC 6.3.2.4
   2 D-Alanine + ATP ⇌ ADP + D-Alanyl-D-alanine + H+ + Phosphate  (cytosol)
   Genes: WP_057829081.1

69. UDP-N-acetylmuramoyl-L-alanyl-D-glutamyl-meso-2,6-diaminopimeloyl-D-alanyl-D-alanine synthetase, EC 6.3.2.10
   D-Alanyl-D-alanine + ATP + UDP-N-acetylmuramoyl-L-alanyl-D-gamma-glutamyl-meso-2,6-diaminopimelate → ADP + H+ + Phosphate + UDP-N-acetylmuramoyl-L-alanyl-D-glutamyl-meso-2,6-diaminopimeloyl-D-alanyl-D-alanine  (cytosol)
   Genes: WP_057828142.1

70. Phospho-N-acetylmuramoyl-pentapeptide-transferase (meso-2,6-diaminopimelate), EC 2.7.8.13
   Undecaprenyl phosphate + UDP-N-acetylmuramoyl-L-alanyl-D-glutamyl-meso-2,6-diaminopimeloyl-D-alanyl-D-alanine → Undecaprenyl-diphospho-N-acetylmuramoyl-L-alanyl-D-glutamyl-meso-2,6-diaminopimeloyl-D-alanyl-D-alanine + UMP  (cytosol)
   Genes: WP_057828949.1

71. UDP-N-acetylglucosamine-N-acetylmuramyl-(pentapeptide)pyrophosphoryl-undecaprenol N-acetylglucosamine transferase, EC 2.4.1.227
   UDP-N-acetyl-D-glucosamine + Undecaprenyl-diphospho-N-acetylmuramoyl-L-alanyl-D-glutamyl-meso-2,6-diaminopimeloyl-D-alanyl-D-alanine → H+ + Undecaprenyl-diphospho-N-acetylmuramoyl-(N-acetylglucosamine)-L-ala-D-glu-meso-2,6-diaminopimeloyl-D-ala-D-ala + UDP  (cytosol)
   Genes: WP_057828951.1

72. Ethanolamine ammonia-lyase, EC 4.3.1.7
   Ethanolamine → Acetaldehyde + Ammonium  (cytosol)

73. Fatty-acid-CoA thioesterase (tetradecanoate), EC 3.1.2.2
   H2O + Tetradecanoyl-CoA (n-C14:0CoA) → CoA + H+ + Tetradecanoate (n-C14:0)  (cytosol)
   Genes: WP_083486894.1

74. Fatty-acid-CoA thioesterase (hexadecanoate), EC 3.1.2.22
   H2O + Palmitoyl-CoA (n-C16:0CoA) → CoA + H+ + Hexadecanoate (n-C16:0)  (cytosol)
   Genes: WP_083486894.1

75. Fatty-acid-CoA thioesterase (octadecanoate), EC 3.1.2.2
   H2O + Stearoyl-CoA (n-C18:0CoA) → CoA + H+ + Octadecanoate (n-C18:0)  (cytosol)

76. Fatty-acid-CoA ligase (tetradecenoate transport via vectoral Co-A coupling)
   ATP [cytosol] + CoA [cytosol] + H+ [periplasm] + Tetradecenoate (n-C14:1) [periplasm] → AMP [cytosol] + H+ [cytosol] + Diphosphate [cytosol] + Tetradecenoyl-CoA (n-C14:1CoA) [cytosol]

77. Fatty-acid-CoA thioesterase (tetradecenoate)
   H2O + Tetradecenoyl-CoA (n-C14:1CoA) → CoA + H+ + Tetradecenoate (n-C14:1)  (cytosol)

78. Fatty-acid-CoA ligase (hexadecenoate transport via vectoral Co-A coupling)
   ATP [cytosol] + CoA [cytosol] + H+ [periplasm] + Hexadecenoate (n-C16:1) [periplasm] → AMP [cytosol] + H+ [cytosol] + Hexadecenoyl-CoA (n-C16:1CoA) [cytosol] + Diphosphate [cytosol]

79. Fatty-acid-CoA thioesterase (hexadecenoate)
   H2O + Hexadecenoyl-CoA (n-C16:1CoA) → CoA + H+ + Hexadecenoate (n-C16:1)  (cytosol)
   Genes: WP_083486894.1

80. Glucosamine-1-phosphate N-acetyltransferase, EC 2.3.1.157
   Acetyl-CoA + D-Glucosamine 1-phosphate → N-Acetyl-D-glucosamine 1-phosphate + CoA + H+  (cytosol)
   Genes: WP_057828120.1

81. UDP-N-acetylglucosamine diphosphorylase, EC 2.7.7.23
   N-Acetyl-D-glucosamine 1-phosphate + H+ + UTP → Diphosphate + UDP-N-acetyl-D-glucosamine  (cytosol)
   Genes: WP_057828120.1

82. UDP-N-acetylglucosamine 1-carboxyvinyltransferase, EC 2.5.1.7
   Phosphoenolpyruvate + UDP-N-acetyl-D-glucosamine → Phosphate + UDP-N-acetyl-3-O-(1-carboxyvinyl)-D-glucosamine  (cytosol)
   Genes: WP_057828133.1 or WP_057829046.1

83. UDP-N-acetylenolpyruvoylglucosamine reductase, EC 1.3.1.98
   H+ + NADPH + UDP-N-acetyl-3-O-(1-carboxyvinyl)-D-glucosamine → NADP+ + UDP-N-acetylmuramate  (cytosol)
   Genes: WP_057828747.1

84. UDP-N-acetylmuramoyl-L-alanine synthetase, EC 6.3.2.8
   L-Alanine + ATP + UDP-N-acetylmuramate → ADP + H+ + Phosphate + UDP-N-acetylmuramoyl-L-alanine  (cytosol)
   Genes: WP_057828841.1

85. UDP-N-acetylmuramoyl-L-alanyl-D-glutamate synthetase, EC 6.3.2.9
   ATP + D-Glutamate + UDP-N-acetylmuramoyl-L-alanine → ADP + H+ + Phosphate + UDP-N-acetylmuramoyl-L-alanyl-D-glutamate  (cytosol)
   Genes: WP_057828950.1

86. UDP-N-acetylmuramoyl-L-alanyl-D-glutamyl-meso-2,6-diaminopimelate synthetase, EC 6.3.2.13
   Meso-2,6-Diaminoheptanedioate + ATP + UDP-N-acetylmuramoyl-L-alanyl-D-glutamate → ADP + H+ + Phosphate + UDP-N-acetylmuramoyl-L-alanyl-D-gamma-glutamyl-meso-2,6-diaminopimelate  (cytosol)
   Genes: WP_057828948.1 or WP_057829031.1

87. Alpha-D-glucose cytidylyltransferase, EC 2.7.7.33
   CTP + D-Glucose 1-phosphate + H+ ⇌ Diphosphate + CDP-glucose  (cytosol)

88. CDP glucose 4 6 dehydratase, EC 4.2.1.45
   CDP-glucose → H2O + CDP-4-dehydro-6-deoxy-D-glucose  (cytosol)

89. CDP 4 dehydro 6 deoxyglucose reductase
   H+ + NADH + CDP-4-dehydro-6-deoxy-D-glucose → H2O + NAD+ + CDP-4-dehydro-3-6-dideoxy-D-glucose  (cytosol)

90. CDP abequose synthase
   H+ + NADH + CDP-4-dehydro-3-6-dideoxy-D-glucose → NAD+ + CDP-abequose  (cytosol)

91. Abequosyl transferase
   CDP-abequose + Undecaprenyl diphosphate galactose-rhamnose-mannose → CDP + H+ + Undecaprenyl diphosphate galactose-rhamnose-mannose-abequose  (cytosol)

92. O-antigen Acetyl-Transferase
   Acetyl-CoA + Undecaprenyl diphosphate galactose-rhamnose-mannose-abequose → CoA + Undecaprenyl diphosphate galactose-rhamnose-mannose-abequose-acetyl  (cytosol)

93. Glucose-1-phosphate thymidylyltransferase, EC 2.7.7.24
   DTTP + D-Glucose 1-phosphate + H+ → DTDPglucose + Diphosphate  (cytosol)
   Genes: WP_057828194.1

94. DTDPglucose 4,6-dehydratase, EC 4.2.1.46
   DTDPglucose → DTDP-4-dehydro-6-deoxy-D-glucose + H2O  (cytosol)
   Genes: WP_057828192.1

95. DTDP-4-dehydrorhamnose 3,5-epimerase, EC 5.1.3.13
   DTDP-4-dehydro-6-deoxy-D-glucose → DTDP-4-dehydro-6-deoxy-L-mannose  (cytosol)
   Genes: WP_057828193.1 or WP_057829158.1

96. DTDP-4-dehydrorhamnose reductase, EC 1.1.1.133
   DTDP-4-dehydro-6-deoxy-L-mannose + H+ + NADPH → DTDP-L-rhamnose + NADP+  (cytosol)
   Genes: WP_057828191.1

97. Rhamnosyl transferase
   DTDP-L-rhamnose + Undecaprenyl diphosphate galactose → DTDP + H+ + Undecaprenyl diphosphate galactose-rhamnose  (cytosol)

98. Mannosyl transferase
   GDP-D-mannose + Undecaprenyl diphosphate galactose-rhamnose → GDP + H+ + Undecaprenyl diphosphate galactose-rhamnose-mannose  (cytosol)

99. UTP-glucose-1-phosphate uridylyltransferase (irreversible), EC 2.7.7.9
   D-Glucose 1-phosphate + H+ + UTP → Diphosphate + UDPglucose  (cytosol)
   Genes: WP_057828390.1

100. UDPglucose 6-dehydrogenase, EC 1.1.1.22
   H2O + 2 NAD+ + UDPglucose → 3 H+ + 2 NADH + UDP-D-glucuronate  (cytosol)
   Genes: WP_057829091.1

101. Glutamine-fructose-6-phosphate transaminase, EC 2.6.1.16
   D-Fructose 6-phosphate + L-Glutamine → D-Glucosamine 6-phosphate + L-Glutamate  (cytosol)
   Genes: WP_057828339.1

102. Phosphoglucosamine mutase, EC 5.4.2.10
   D-Glucosamine 1-phosphate ⇌ D-Glucosamine 6-phosphate  (cytosol)
   Genes: WP_057828752.1

103. Glutamate racemase, EC 5.1.1.3
   D-Glutamate ⇌ L-Glutamate  (cytosol)
   Genes: WP_057829334.1

104. Mannose-1-phosphate guanylyltransferase (GDP), EC 2.7.7.22
   GDP + H+ + D-Mannose 1-phosphate → GDP-D-mannose + Phosphate  (cytosol)

105. Myo-inositol 1-phosphatase, EC 3.1.3.25
   H2O + 1D-myo-Inositol 1-phosphate → Myo-Inositol + Phosphate  (cytosol)
   Genes: WP_057828975.1

106. Murein polymerizing transglycosylase
   2 Undecaprenyl-diphospho-N-acetylmuramoyl-(N-acetylglucosamine)-L-ala-D-glu-meso-2,6-diaminopimeloyl-D-ala-D-ala → 2 H+ + Two linked disacharide pentapeptide murein units (uncrosslinked, middle of chain) + 2 Undecaprenyl diphosphate  (extracellular space)
   Genes: WP_057829472.1

107. Murein crosslinking transpeptidase 1A:(A2pm->D-ala) (periplasm)
   Two linked disacharide pentapeptide murein units (uncrosslinked, middle of chain) → D-Alanine + Two disacharide linked murein units, pentapeptide crosslinked tetrapeptide (A2pm->D-ala) (middle of chain)  (extracellular space)
   Genes: WP_057829472.1

108. Murein crosslinking transpeptidase 1B:(A2pm->A2pm) (periplasm)
   Two linked disacharide pentapeptide murein units (uncrosslinked, middle of chain) → D-Alanyl-D-alanine + Two disacharide linked murein units, pentapeptide corsslinked tripeptide (A2pm->A2pm) (middle of chain)  (extracellular space)
   Genes: WP_057829472.1

109. Murein polymerizing transglycosylase 2 (three linked units)
   Two linked disacharide pentapeptide murein units (uncrosslinked, middle of chain) + Undecaprenyl-diphospho-N-acetylmuramoyl-(N-acetylglucosamine)-L-ala-D-glu-meso-2,6-diaminopimeloyl-D-ala-D-ala → H+ + Three linked disacharide pentapeptide murein units (uncrosslinked, middle of chain) + Undecaprenyl diphosphate  (extracellular space)
   Genes: WP_057829472.1

110. Murein crosslinking transpeptidase 1A:(A2pm->D-ala) (periplasm)
   Three linked disacharide pentapeptide murein units (uncrosslinked, middle of chain) → 2 D-Alanine + Three disacharide linked murein units (pentapeptide crosslinked tetrapeptide (A2pm->D-ala) tetrapeptide corsslinked tetrapeptide (A2pm->D-ala)) (middle of chain)  (extracellular space)
   Genes: WP_057829472.1

111. Undecaprenyl-diphosphatase (periplasm)
   H2O + Undecaprenyl diphosphate → H+ + Phosphate + Undecaprenyl phosphate  (extracellular space)
   Genes: WP_057828332.1 or WP_057828486.1

112. Undecaprenyl-diphosphatase
   H2O + Undecaprenyl diphosphate → H+ + Phosphate + Undecaprenyl phosphate  (cytosol)
   Genes: WP_057828332.1 or WP_057828486.1

113. Undecaprenol-phosphate galactosephosphotransferase
   2 H+ + Undecaprenyl phosphate + UDPgalactose → UMP + Undecaprenyl diphosphate galactose  (cytosol)